Organism: Mycolicibacterium diernhoferi. Proteins placed by automatic annotation (unreviewed entries).

Member: cytochrome-c oxidase (EC 7.1.1.9). Genes: ctaD (CRI78_00185, A0A1Q4HGL9)
  4 Fe(II)-[cytochrome c] + O2 + 8 H(+)(in) = 4 Fe(III)-[cytochrome c] + 2 H2O + 4 H(+)(out) [RHEA:11436]

Pathway: oxidative phosphorylation (energy metabolism) in Mycolicibacterium diernhoferi.
